Propanoyl-CoA degradation in Roseibium suaedae

Class: Metabolic intermediate metabolism. Proteins placed by automatic annotation (unreviewed entries).

Sub-pathway: succinyl-CoA from propanoyl-CoA
Step 1 of 3: propionyl-CoA carboxylase (EC 6.4.1.3). Genes: SAMN05444272_1693 (A0A1M7FRK9)
  propanoyl-CoA + hydrogencarbonate + ATP = (S)-methylmalonyl-CoA + ADP + phosphate + H(+) [RHEA:23720]
